One subsystem of EMBL GEMs Agrococcus casei LMG 22410, a genome-scale metabolic model of Agrococcus casei LMG 22410: 50 reactions and 19 genes.
The model file names no subsystems; reactions are grouped by the subsystem or pathway that their identifiers have in BiGG, VMH, KEGG or MetaCyc, so a group may be only a fragment of its pathway.

1. Acyl-CoA dehydrogenase (butanoyl-CoA), EC 1.3.99.3
   Butanoyl-CoA + FAD ⇌ Crotonoyl-CoA + FADH2  (cytosol)

2. 3-hydroxyacyl-CoA dehydratase (3-hydroxybutanoyl-CoA), EC 4.2.1.55
   (S)-3-Hydroxybutanoyl-CoA ⇌ Crotonoyl-CoA + H2O  (cytosol)
   Genes: CZ674_RS00630 or CZ674_RS00710 or CZ674_RS05790 or WP_086992134.1 or CZ674_RS10615

3. Acyl-CoA dehydrogenase (hexanoyl-CoA), EC 1.3.99.3
   FAD + Hexanoyl-CoA (n-C6:0CoA) ⇌ FADH2 + Trans-Hex-2-enoyl-CoA  (cytosol)

4. 3-hydroxyacyl-CoA dehydratase (3-hydroxyhexanoyl-CoA), EC 4.2.1.74
   (S)-3-Hydroxyhexanoyl-CoA ⇌ H2O + Trans-Hex-2-enoyl-CoA  (cytosol)
   Genes: CZ674_RS00630 or CZ674_RS00710 or CZ674_RS05790 or WP_086992134.1 or CZ674_RS10615

5. Acyl-CoA dehydrogenase (octanoyl-CoA), EC 1.3.99.3
   FAD + Octanoyl-CoA (n-C8:0CoA) ⇌ FADH2 + Trans-Oct-2-enoyl-CoA  (cytosol)

6. 3-hydroxyacyl-CoA dehydratase (3-hydroxyoctanoyl-CoA), EC 4.2.1.74
   (S)-3-Hydroxyoctanoyl-CoA ⇌ H2O + Trans-Oct-2-enoyl-CoA  (cytosol)
   Genes: CZ674_RS00630 or CZ674_RS00710 or CZ674_RS05790 or WP_086992134.1 or CZ674_RS10615

7. Acyl-CoA dehydrogenase (dodecanoyl-CoA), EC 1.3.99.3
   Dodecanoyl-CoA (n-C12:0CoA) + FAD → Trans-Dodec-2-enoyl-CoA + FADH2  (cytosol)

8. 3-hydroxyacyl-CoA dehydratase (3-hydroxydodecanoyl-CoA), EC 4.2.1.74
   (S)-3-Hydroxydodecanoyl-CoA ⇌ Trans-Dodec-2-enoyl-CoA + H2O  (cytosol)
   Genes: CZ674_RS00630 or CZ674_RS05790 or WP_086992134.1 or CZ674_RS10615

9. Acyl-CoA dehydrogenase (tetradecanoyl-CoA), EC 1.3.99.3
   FAD + Tetradecanoyl-CoA (n-C14:0CoA) ⇌ FADH2 + Trans-Tetradec-2-enoyl-CoA  (cytosol)

10. 3-cis-2-trans-enoyl-CoA isomerase, EC 5.3.3.8
   Tetradecenoyl-CoA (n-C14:1CoA) ⇌ Trans-Tetradec-2-enoyl-CoA  (cytosol)
   Genes: CZ674_RS00630 or WP_086992134.1 or CZ674_RS10615

11. 3-hydroxyacyl-CoA dehydratase (3-hydroxytetradecanoyl-CoA), EC 4.2.1.74
   (S)-3-Hydroxytetradecanoyl-CoA ⇌ H2O + Trans-Tetradec-2-enoyl-CoA  (cytosol)
   Genes: CZ674_RS00630 or CZ674_RS00710 or CZ674_RS05790 or WP_086992134.1 or CZ674_RS10615

12. Acyl-CoA dehydrogenase (octadecanoyl-CoA)
   FAD + Stearoyl-CoA (n-C18:0CoA) ⇌ FADH2 + Trans-Octadec-2-enoyl-CoA  (cytosol)

13. 3-cis-2-trans-enoyl-CoA isomerase, EC 5.3.3.8
   Octadecenoyl-CoA (n-C18:1CoA) ⇌ Trans-Octadec-2-enoyl-CoA  (cytosol)
   Genes: CZ674_RS00630 or WP_086992134.1 or CZ674_RS10615

14. 3-hydroxyacyl-CoA dehydratase (3-hydroxyoctadecanoyl-CoA), EC 4.2.1.134
   (S)-3-Hydroxyoctadecanoyl-CoA ⇌ H2O + Trans-Octadec-2-enoyl-CoA  (cytosol)
   Genes: CZ674_RS00630 or CZ674_RS05790 or WP_086992134.1 or CZ674_RS10615

15. 3-cis-2-trans-enoyl-CoA isomerase, EC 5.3.3.8
   Hexadecenoyl-CoA (n-C16:1CoA) ⇌ Trans-Hexadec-2-enoyl-CoA  (cytosol)
   Genes: CZ674_RS00630 or WP_086992134.1 or CZ674_RS10615

16. 3-hydroxyacyl-CoA dehydratase (3-hydroxyhexadecanoyl-CoA), EC 4.2.1.74
   (S)-3-Hydroxyhexadecanoyl-CoA ⇌ H2O + Trans-Hexadec-2-enoyl-CoA  (cytosol)
   Genes: CZ674_RS00630 or CZ674_RS00710 or CZ674_RS05790 or WP_086992134.1 or CZ674_RS10615

17. Acetyl-CoA C-acetyltransferase, EC 2.3.1.9
   2 Acetyl-CoA ⇌ Acetoacetyl-CoA + CoA  (cytosol)
   Genes: CZ674_RS00715 or CZ674_RS05480 or CZ674_RS05795 or CZ674_RS10830

18. 3-hydroxyacyl-CoA dehydrogenase (acetoacetyl-CoA), EC 1.1.1.35
   Acetoacetyl-CoA + H+ + NADH ⇌ (S)-3-Hydroxybutanoyl-CoA + NAD+  (cytosol)
   Genes: CZ674_RS00705 or CZ674_RS05790

19. 3-hydroxyacyl-CoA dehydrogenase (acetoacetyl-CoA), EC 1.1.1.35
   (S)-3-Hydroxybutanoyl-CoA + NAD+ → Acetoacetyl-CoA + H+ + NADH  (cytosol)
   Genes: CZ674_RS05790 or CZ674_RS10835

20. 3-ketoacyl-CoA thiolase, EC 2.3.1.9
   Acetoacetyl-CoA + CoA → 2 Acetyl-CoA  (cytosol)
   Genes: CZ674_RS05795 or CZ674_RS10830

21. Acetyl-CoA C-acyltransferase (butanoyl-CoA) (r), EC 2.3.1.9
   Acetyl-CoA + Butanoyl-CoA ⇌ 3-Oxohexanoyl-CoA + CoA  (cytosol)
   Genes: CZ674_RS05795 or CZ674_RS10830

22. 3-hydroxyacyl-CoA dehydrogenase (3-oxohexanoyl-CoA), EC 1.1.1.35
   3-Oxohexanoyl-CoA + H+ + NADH ⇌ (S)-3-Hydroxyhexanoyl-CoA + NAD+  (cytosol)
   Genes: CZ674_RS00705 or CZ674_RS05790

23. 3-hydroxyacyl-CoA dehydrogenase (3-oxohexanoyl-CoA), EC 1.1.1.35
   (S)-3-Hydroxyhexanoyl-CoA + NAD+ → 3-Oxohexanoyl-CoA + H+ + NADH  (cytosol)
   Genes: CZ674_RS05790 or CZ674_RS10835

24. Acetyl-CoA C-acyltransferase (hexanoyl-CoA) (r), EC 2.3.1.9
   Acetyl-CoA + Hexanoyl-CoA (n-C6:0CoA) ⇌ 3-Oxooctanoyl-CoA + CoA  (cytosol)
   Genes: CZ674_RS05795 or CZ674_RS10830

25. 3-hydroxyacyl-CoA dehydrogenase (3-oxooctanoyl-CoA), EC 1.1.1.35
   3-Oxooctanoyl-CoA + H+ + NADH ⇌ (S)-3-Hydroxyoctanoyl-CoA + NAD+  (cytosol)
   Genes: CZ674_RS00705 or CZ674_RS05790

26. 3-hydroxyacyl-CoA dehydrogenase (3-oxooctanoyl-CoA), EC 1.1.1.35
   (S)-3-Hydroxyoctanoyl-CoA + NAD+ → 3-Oxooctanoyl-CoA + H+ + NADH  (cytosol)
   Genes: CZ674_RS05790 or CZ674_RS10835

27. Acetyl-CoA C-acyltransferase (octanoyl-CoA) (r), EC 2.3.1.9
   Acetyl-CoA + Octanoyl-CoA (n-C8:0CoA) ⇌ 3-Oxodecanoyl-CoA + CoA  (cytosol)
   Genes: CZ674_RS05795 or CZ674_RS10830

28. 3-hydroxyacyl-CoA dehydrogenase (3-oxodecanoyl-CoA), EC 1.1.1.35
   3-Oxodecanoyl-CoA + H+ + NADH ⇌ (S)-3-Hydroxydecanoyl-CoA + NAD+  (cytosol)
   Genes: CZ674_RS00705 or CZ674_RS05790

29. 3-hydroxyacyl-CoA dehydratase (3-hydroxydecanoyl-CoA), EC 4.2.1.74
   (S)-3-Hydroxydecanoyl-CoA ⇌ Trans-Dec-2-enoyl-CoA + H2O  (cytosol)
   Genes: CZ674_RS00630 or CZ674_RS00710 or CZ674_RS05790 or WP_086992134.1 or CZ674_RS10615

30. Acyl-CoA dehydrogenase (decanoyl-CoA), EC 1.3.99.3
   Decanoyl-CoA (n-C10:0CoA) + FAD ⇌ Trans-Dec-2-enoyl-CoA + FADH2  (cytosol)

31. 3-hydroxyacyl-CoA dehydrogenase (3-oxodecanoyl-CoA), EC 1.1.1.35
   (S)-3-Hydroxydecanoyl-CoA + NAD+ → 3-Oxodecanoyl-CoA + H+ + NADH  (cytosol)
   Genes: CZ674_RS05790 or CZ674_RS10835

32. Acetyl-CoA C-acyltransferase (dodecanoyl-CoA) (r), EC 2.3.1.9
   Acetyl-CoA + Dodecanoyl-CoA (n-C12:0CoA) ⇌ 3-Oxotetradecanoyl-CoA + CoA  (cytosol)
   Genes: CZ674_RS05795 or CZ674_RS10830

33. 3-hydroxyacyl-CoA dehydrogenase (3-oxotetradecanoyl-CoA), EC 1.1.1.35
   3-Oxotetradecanoyl-CoA + H+ + NADH ⇌ (S)-3-Hydroxytetradecanoyl-CoA + NAD+  (cytosol)
   Genes: CZ674_RS00705 or CZ674_RS05790

34. 3-hydroxyacyl-CoA dehydrogenase (3-oxotetradecanoyl-CoA), EC 1.1.1.35
   (S)-3-Hydroxytetradecanoyl-CoA + NAD+ → 3-Oxotetradecanoyl-CoA + H+ + NADH  (cytosol)
   Genes: CZ674_RS05790 or CZ674_RS10835

35. Acetyl-CoA C-acyltransferase (tetradecanoyl-CoA) (r), EC 2.3.1.9
   Acetyl-CoA + Tetradecanoyl-CoA (n-C14:0CoA) ⇌ 3-Oxohexadecanoyl-CoA + CoA  (cytosol)
   Genes: CZ674_RS05795 or CZ674_RS10830

36. 3-hydroxyacyl-CoA dehydrogenase (3-oxohexadecanoyl-CoA), EC 1.1.1.35
   3-Oxohexadecanoyl-CoA + H+ + NADH ⇌ (S)-3-Hydroxyhexadecanoyl-CoA + NAD+  (cytosol)
   Genes: CZ674_RS00705 or CZ674_RS05790

37. 3-hydroxyacyl-CoA dehydrogenase (3-oxohexadecanoyl-CoA), EC 1.1.1.35
   (S)-3-Hydroxyhexadecanoyl-CoA + NAD+ → 3-Oxohexadecanoyl-CoA + H+ + NADH  (cytosol)
   Genes: CZ674_RS05790 or CZ674_RS10835

38. Acetyl-CoA acyltransferase (hexadecanoyl-CoA), (r)
   3-Oxooctadecanoyl-CoA + CoA ⇌ Acetyl-CoA + Palmitoyl-CoA (n-C16:0CoA)  (cytosol)
   Genes: CZ674_RS05795 or CZ674_RS10830

39. Acetyl-CoA carboxylase, EC 6.4.1.2
   Acetyl-CoA + ATP + Bicarbonate → ADP + H+ + Malonyl-CoA + Phosphate  (cytosol)

40. Malonyl-CoA-ACP transacylase, EC 2.3.1.86
   Acyl carrier protein + Malonyl-CoA ⇌ CoA + Malonyl-[acyl-carrier protein]  (cytosol)
   Genes: CZ674_RS06840

41. Beta-ketoacyl-ACP synthase, EC 2.3.1.86
   Acetyl-ACP + H+ + Malonyl-[acyl-carrier protein] → Acyl carrier protein + Acetoacetyl-ACP + CO2  (cytosol)
   Genes: WP_086990508.1 or CZ674_RS01790 or CZ674_RS06855 or (WP_086990508.1 and CZ674_RS06855)

42. Acetyl-CoA ACP transacylase, EC 2.3.1.86
   Acyl carrier protein + Acetyl-CoA ⇌ Acetyl-ACP + CoA  (cytosol)
   Genes: WP_086990508.1 or CZ674_RS01790 or CZ674_RS06855 or (CZ674_RS01790 and CZ674_RS06850)

43. Beta-ketoacyl-ACP synthase (2), EC 2.3.1.180
   Acetyl-CoA + H+ + Malonyl-[acyl-carrier protein] → Acetoacetyl-ACP + CO2 + CoA  (cytosol)
   Genes: WP_086990508.1 or CZ674_RS01790 or CZ674_RS06855 or (WP_086990508.1 and CZ674_RS06855)

44. 3-hydroxy-myristoyl-ACP synthesis
   Dodecanoyl-ACP (n-C12:0ACP) + 2 H+ + Malonyl-[acyl-carrier protein] + NADPH → (R)-3-Hydroxytetradecanoyl-[acyl-carrier protein] + Acyl carrier protein + CO2 + NADP+  (cytosol)
   Genes: (CZ674_RS00730 and CZ674_RS06855) or (CZ674_RS00790 and WP_086990508.1 and CZ674_RS06855) or (WP_086990508.1 and CZ674_RS02675 and CZ674_RS06855)

45. Malonyl-ACP decarboxylase, EC 4.1.1.87
   H+ + Malonyl-[acyl-carrier protein] → Acetyl-ACP + CO2  (cytosol)
   Genes: WP_086990508.1 or CZ674_RS01790 or CZ674_RS06855

46. Acetyl-CoA C-acyltransferase (decanoyl-CoA) (r), EC 2.3.1.9
   3-Oxododecanoyl-CoA + CoA → Acetyl-CoA + Decanoyl-CoA (n-C10:0CoA)  (cytosol)
   Genes: CZ674_RS05795 or CZ674_RS10830

47. 3-hydroxyacyl-CoA dehydrogenase (3-oxododecanoyl-CoA), EC 1.1.1.35
   3-Oxododecanoyl-CoA + H+ + NADH ⇌ (S)-3-Hydroxydodecanoyl-CoA + NAD+  (cytosol)
   Genes: CZ674_RS00705 or CZ674_RS05790

48. 3-hydroxyacyl-CoA dehydrogenase (3-oxododecanoyl-CoA), EC 1.1.1.35
   (S)-3-Hydroxydodecanoyl-CoA + NAD+ → 3-Oxododecanoyl-CoA + H+ + NADH  (cytosol)
   Genes: CZ674_RS05790 or CZ674_RS10835

49. 3-hydroxyacyl-CoA dehydrogenase (3-oxooctadecanoyl-CoA), peroxisomal, EC 1.1.1.35
   3-Oxooctadecanoyl-CoA + H+ + NADH ⇌ (S)-3-Hydroxyoctadecanoyl-CoA + NAD+  (cytosol)
   Genes: CZ674_RS00705 or CZ674_RS05790

50. 3-hydroxyacyl-CoA dehydrogenase (3-oxooctadecanoyl-CoA), EC 1.1.1.35
   (S)-3-Hydroxyoctadecanoyl-CoA + NAD+ → 3-Oxooctadecanoyl-CoA + H+ + NADH  (cytosol)
   Genes: CZ674_RS05790

Subsystem: Membrane Lipid Metabolism